Organism: Brassica rapa
Source: MapMan bin assignment (PLAZA 5.0)

Genes assigned to this bin (6):
BraA01t02785Z, BraA01t03166Z, BraA02t07734Z, BraA06t27423Z, BraA06t27425Z, BraA09t37582Z

MapMan bin: Protein biosynthesis > ribosome biogenesis > large ribosomal subunit (LSU) > LSU proteome > component RPL3
Identifier: 17.1.2.1.1
Parent bin: Protein biosynthesis > ribosome biogenesis > large ribosomal subunit (LSU) > LSU proteome
